MapMan bin: 15 > 4 > 3 > 10
Species: Solanum tuberosum
Database: MapMan bin assignment (Mercator4 v7, UniTato)
Identifier: 15.4.3.10
Parent bin: RNA processing > mRNA modification > Cleavage and Polyadenylation Specificity Factor (CPSF) complex

Genes assigned to this bin (2):
- Soltu.DM.06G006720
- Soltu.DM.03G019460
